Lipoprotein biosynthesis (N-acyl transfer) in Janibacter indicus

Class: Protein modification. Proteins placed by automatic annotation (unreviewed entries).

Member: apolipoprotein N-acyltransferase (EC 2.3.1.269). Genes: lnt (ASJ30_07810, A0A1L3MGM1)
  N-terminal S-1,2-diacyl-sn-glyceryl-L-cysteinyl-[lipoprotein] + a glycerophospholipid = N-acyl-S-1,2-diacyl-sn-glyceryl-L-cysteinyl-[lipoprotein] + a 2-acyl-sn-glycero-3-phospholipid + H(+) [RHEA:48228]
